Organism: Triticum turgidum
Source: MapMan bin assignment (PLAZA 5.0)

N-linked (105):
TRITD1Av1G011250, TRITD1Av1G164500, TRITD1Av1G198210, TRITD1Bv1G014830, TRITD1Bv1G150500, TRITD1Bv1G187630, TRITD2Av1G035840, TRITD2Av1G064120, TRITD2Av1G159060, TRITD2Av1G215590, TRITD2Av1G231740, TRITD2Av1G234970, TRITD2Av1G250720, TRITD2Av1G286480, TRITD2Bv1G045900, TRITD2Bv1G078710, TRITD2Bv1G134120, TRITD2Bv1G179820, TRITD2Bv1G193690, TRITD2Bv1G196960, TRITD2Bv1G212730, TRITD2Bv1G218900, TRITD2Bv1G255370, TRITD3Av1G025860, TRITD3Av1G029930,
TRITD3Av1G053110, TRITD3Av1G094850, TRITD3Av1G181920, TRITD3Av1G221210, TRITD3Av1G233590, TRITD3Av1G239280, TRITD3Av1G245260, TRITD3Av1G262400, TRITD3Av1G266860, TRITD3Bv1G029940, TRITD3Bv1G034820, TRITD3Bv1G063430, TRITD3Bv1G094860, TRITD3Bv1G162410, TRITD3Bv1G208620, TRITD3Bv1G218620, TRITD3Bv1G222220, TRITD3Bv1G231780, TRITD3Bv1G236900, TRITD3Bv1G261070, TRITD4Av1G002010, TRITD4Av1G004370, TRITD4Av1G015540, TRITD4Av1G023290, TRITD4Av1G023790,
TRITD4Av1G068020, TRITD4Av1G178700, TRITD4Bv1G025420, TRITD4Bv1G107620, TRITD4Bv1G146720, TRITD4Bv1G147380, TRITD4Bv1G157150, TRITD4Bv1G170050, TRITD4Bv1G172630, TRITD4Bv1G183490, TRITD4Bv1G203520, TRITD5Av1G036260, TRITD5Av1G090500, TRITD5Av1G172010, TRITD5Av1G180590, TRITD5Av1G233410, TRITD5Av1G235350, TRITD5Av1G238550, TRITD5Av1G250000, TRITD5Av1G254750, TRITD5Bv1G033800, TRITD5Bv1G070680, TRITD5Bv1G163030, TRITD5Bv1G170750, TRITD5Bv1G175560,
TRITD5Bv1G234700, TRITD6Av1G036460, TRITD6Av1G150280, TRITD6Av1G153010, TRITD6Av1G167590, TRITD6Av1G168620, TRITD6Av1G208600, TRITD6Av1G212230, TRITD6Av1G226950, TRITD6Bv1G049510, TRITD6Bv1G073290, TRITD6Bv1G136420, TRITD6Bv1G153010, TRITD6Bv1G154540, TRITD6Bv1G204760, TRITD6Bv1G208180, TRITD6Bv1G227440, TRITD7Av1G007360, TRITD7Av1G061590, TRITD7Av1G066890, TRITD7Av1G090440, TRITD7Av1G138350, TRITD7Av1G224610, TRITD7Av1G248120, TRITD7Bv1G042770,
TRITD7Bv1G069660, TRITD7Bv1G092680, TRITD7Bv1G173700, TRITD7Bv1G196300, TRITD7Bv1G196340

O-linked (28):
TRITD6Av1G032340, TRITD1Av1G155830, TRITD7Av1G042980, TRITD6Bv1G062610, TRITD5Bv1G016020, TRITD6Bv1G045340, TRITD5Av1G223700, TRITD3Av1G091960, TRITD6Av1G049590, TRITD3Bv1G093530, TRITD7Av1G027850, TRITD1Av1G007710, TRITD5Bv1G223100, TRITD2Av1G162450, TRITD5Av1G016710, TRITD7Av1G160530, TRITD2Bv1G136700, TRITD5Av1G223280, TRITD7Av1G140400, TRITD7Bv1G016700, TRITD7Bv1G104180, TRITD4Av1G119090, TRITD7Bv1G118670, TRITD4Av1G197810, TRITD1Bv1G142390,
TRITD4Bv1G009090, TRITD1Bv1G010890, TRITD4Bv1G081380

C-linked (9):
TRITD1Av1G182930, TRITD1Bv1G170560, TRITD1Bv1G170620, TRITD7Av1G066300, TRITD7Av1G076320, TRITD7Av1G076380, TRITD7Bv1G016760, TRITD7Bv1G051700, TRITD7Bv1G051710

MapMan bin: Protein modification > glycosylation
Identifier: 18.1
Parent bin: Protein modification
Child terms with annotated genes: Protein modification > glycosylation > N-linked glycosylation (105); Protein modification > glycosylation > O-linked glycosylation (28); Protein modification > glycosylation > C-linked glycosylation (9)
